Myo-inositol degradation into acetyl-CoA in Hungatella hathewayi WAL-18680

Class: Polyol metabolism. Proteins placed by automatic annotation (unreviewed entries).

Sub-pathway: acetyl-CoA from myo-inositol
Step 5 of 7: 5-dehydro-2-deoxygluconokinase (EC 2.7.1.92). Genes: iolC (HMPREF9473_04352, G5ILH4)
  5-dehydro-2-deoxy-D-gluconate + ATP = 6-phospho-5-dehydro-2-deoxy-D-gluconate + ADP + H(+) [RHEA:13497]
